MapMan bin: Secondary metabolism > phenolics > flavonoid biosynthesis > polyketide/acetate pathway > 3-ketoacyl-CoA thiolase (KAT)
Species: Miscanthus sinensis
Database: MapMan bin assignment (PLAZA 5.0)
Identifier: 9.2.2.1.3
Parent bin: Secondary metabolism > phenolics > flavonoid biosynthesis > polyketide/acetate pathway

Genes assigned to this bin (4):
Misin01G209300 Misin02G199600 Misin07G542900 Misin08G330000
